MapMan bin: RNA biosynthesis > RNA polymerase II-dependent transcription > transcription co-activation > MEDIATOR complex > tail module > component MED14
Species: Manihot esculenta
Database: MapMan bin assignment (MapMan store resource 540)
Identifier: 15.3.4.4.3.4
Parent bin: RNA biosynthesis > RNA polymerase II-dependent transcription > transcription co-activation > MEDIATOR complex > tail module

Genes assigned to this bin (1):
- LOC110623100 (mediator of RNA polymerase II transcription subunit 14)
